Transport in Campylobacter pinnipediorum subsp pinnipediorum RM17260
Subsystem of EMBL GEMs Campylobacter pinnipediorum subsp pinnipediorum RM17260, a genome-scale metabolic model of Campylobacter pinnipediorum subsp pinnipediorum RM17260. It holds 48 reactions and 27 genes.
The model file names no subsystems; reactions are grouped by the subsystem or pathway that their identifiers have in BiGG, VMH, KEGG or MetaCyc, so a group may be only a fragment of its pathway.

reaction | equation | compartment | EC | gene rule | PMID
ABZtex: 4 aminobenzoate extracellular to cytosol | 4-Aminobenzoate [extracellular space] <-> 4-Aminobenzoate [cytosol] | several | - | - | -
ASNt2r: L asparagine reversible transport via proton symport | L-Asparagine [extracellular space] + H+ [extracellular space] <-> L-Asparagine [cytosol] + H+ [cytosol] | several | - | WP_078397656.1 | -
ASPt2r: L aspartate reversible transport via proton symport | L-Aspartate [extracellular space] + H+ [extracellular space] <-> L-Aspartate [cytosol] + H+ [cytosol] | several | - | WP_078397656.1 | -
CAt4: Calcium transport inout via proton antiporter | Calcium [cytosol] + H+ [extracellular space] <-> H+ [cytosol] + Calcium [extracellular space] | several | - | - | -
CD2abc1: Cadmium transport out via ABC system | ATP [cytosol] + Cadmium [cytosol] + H2O [cytosol] -> ADP [cytosol] + H+ [cytosol] + Phosphate [cytosol] + Cadmium [extracellular space] | several | 3.6.3.46 | WP_099046658.1 | -
CHLabc: Choline transport via ABC system | ATP [cytosol] + H2O [cytosol] + Choline [extracellular space] -> ADP [cytosol] + Choline [cytosol] + H+ [cytosol] + Phosphate [cytosol] | several | - | WP_078440559.1 and WP_078440560.1 | -
COBALTt5: Cobalt (Co+2) transport via diffusion (extracellular to cytoplasm) | Co2+ [cytosol] <-> Co2+ [extracellular space] | several | - | - | -
CRNabc: L-carnitine transport via ABC system | ATP [cytosol] + H2O [cytosol] + L-Carnitine [extracellular space] -> ADP [cytosol] + L-Carnitine [cytosol] + H+ [cytosol] + Phosphate [cytosol] | several | - | WP_078440559.1 and WP_078440560.1 | -
CTBTabc: Crotonobetaine transport in via ABC system | ATP [cytosol] + H2O [cytosol] + Crotonobetaine [extracellular space] -> ADP [cytosol] + Crotonobetaine [cytosol] + H+ [cytosol] + Phosphate [cytosol] | several | - | - | -
Cut1: Copper export via ATPase | ATP [cytosol] + Cu2+ [cytosol] + H2O [cytosol] -> ADP [cytosol] + H+ [cytosol] + Phosphate [cytosol] + Cu2+ [extracellular space] | several | 3.6.3.4 | WP_078440597.1 | -
DALAt2r: D-alanine transport via proton symport | D-Alanine [extracellular space] + H+ [extracellular space] <-> D-Alanine [cytosol] + H+ [cytosol] | several | - | WP_078415653.1 or WP_078440855.1 | -
DDCAt2pp: Dodecanoate transport via proton symport | Dodecanoate (n-C12:0) [periplasm] + H+ [periplasm] -> Dodecanoate (n-C12:0) [cytosol] + H+ [cytosol] | several | - | - | -
DIPEPabc15: Dipeptide transport via ABC system  cgly | ATP [cytosol] + H2O [cytosol] + Cys-Gly [extracellular space] -> ADP [cytosol] + Cys-Gly [cytosol] + H+ [cytosol] + Phosphate [cytosol] | several | - | - | -
FE2abc: Iron (II) transport via ABC system | ATP [cytosol] + H2O [cytosol] + Fe2+ [extracellular space] -> ADP [cytosol] + Fe2+ [cytosol] + H+ [cytosol] + Phosphate [cytosol] | several | - | WP_078440619.1 | -
FORt2: Formate transport in via proton symport | Formate [extracellular space] + H+ [extracellular space] -> Formate [cytosol] + H+ [cytosol] | several | - | WP_069633397.1 | -
FUMt2r: Fumarate reversible transport via symport | Fumarate [extracellular space] + H+ [extracellular space] <-> Fumarate [cytosol] + H+ [cytosol] | several | - | WP_069632134.1 | -
G1Pt6_2: Glucose 1 phosphate transport via phosphate antiport | 2 Phosphate [cytosol] + D-Glucose 1-phosphate [extracellular space] -> D-Glucose 1-phosphate [cytosol] + 2 Phosphate [extracellular space] | several | - | - | -
GBBTNabc: Gamma butyrobetaine transport in via ABC system | ATP [cytosol] + H2O [cytosol] + Gamma-butyrobetaine [extracellular space] -> ADP [cytosol] + Gamma-butyrobetaine [cytosol] + H+ [cytosol] + Phosphate [cytosol] | several | - | - | -
GLNabc: L-glutamine transport via ABC system | ATP [cytosol] + H2O [cytosol] + L-Glutamine [extracellular space] -> ADP [cytosol] + L-Glutamine [cytosol] + H+ [cytosol] + Phosphate [cytosol] | several | 3.6.3.21 | WP_069637431.1 and WP_069637433.1 and WP_078440672.1 and WP_099046656.1 | -
GLUabc: L-glutamate transport via ABC system | ATP [cytosol] + H2O [cytosol] + L-Glutamate [extracellular space] -> ADP [cytosol] + L-Glutamate [cytosol] + H+ [cytosol] + Phosphate [cytosol] | several | 3.6.3.21 | WP_069632472.1 and WP_069637278.1 | -
GLUt4: Na+/glutamate symport | L-Glutamate [extracellular space] + Sodium [extracellular space] -> L-Glutamate [cytosol] + Sodium [cytosol] | several | - | WP_069637130.1 | -
GLY3Pt2: Glycerol 3 phosphate transport in via proton symport | Glycerol 3-phosphate [extracellular space] + H+ [extracellular space] -> Glycerol 3-phosphate [cytosol] + H+ [cytosol] | several | - | WP_078440616.1 | -
GLYBabc: Glycine betaine transport via ABC system | ATP [cytosol] + H2O [cytosol] + Glycine betaine [extracellular space] -> ADP [cytosol] + Glycine betaine [cytosol] + H+ [cytosol] + Phosphate [cytosol] | several | - | WP_078440559.1 and WP_078440560.1 | -
GLYC3Pt6: Glycerol-3-phosphate : phosphate antiporter | Phosphate [cytosol] + Glycerol 3-phosphate [extracellular space] -> Glycerol 3-phosphate [cytosol] + Phosphate [extracellular space] | several | - | WP_078440616.1 | -
HDCAt2pp: Hexadecanoate transport via proton symport | H+ [periplasm] + Hexadecanoate (n-C16:0) [periplasm] -> H+ [cytosol] + Hexadecanoate (n-C16:0) [cytosol] | several | - | - | -
HISabc: L-histidine transport via ABC system | ATP [cytosol] + H2O [cytosol] + L-Histidine [extracellular space] -> ADP [cytosol] + H+ [cytosol] + L-Histidine [cytosol] + Phosphate [cytosol] | several | 3.6.3.21 | - | -
LEUt4rpp: L-leucine transport in via sodium symport | L-Leucine [periplasm] + Sodium [periplasm] <-> L-Leucine [cytosol] + Sodium [cytosol] | several | - | - | -
MALt2r: L malate reversible transport via proton symport | H+ [extracellular space] + L-Malate [extracellular space] <-> H+ [cytosol] + L-Malate [cytosol] | several | - | WP_069632134.1 or WP_078397656.1 | -
METabc: L-methionine transport via ABC system | ATP [cytosol] + H2O [cytosol] + L-Methionine [extracellular space] -> ADP [cytosol] + H+ [cytosol] + L-Methionine [cytosol] + Phosphate [cytosol] | several | - | WP_069636460.1 and WP_069637300.1 and WP_078387604.1 | -
METSRabc: L methionine R oxide transport via ABC system | ATP [cytosol] + H2O [cytosol] + L methionine R oxide [extracellular space] -> ADP [cytosol] + H+ [cytosol] + Phosphate [cytosol] + L methionine R oxide [cytosol] | several | - | WP_069636460.1 and WP_069637300.1 and WP_078387604.1 | -
MGt5: Magnesium transport in/out via permease (no H+) | Magnesium [extracellular space] -> Magnesium [cytosol] | several | - | WP_069632682.1 | -
MNabc: Manganese transport via ABC system | ATP [cytosol] + H2O [cytosol] + Mn2+ [extracellular space] -> ADP [cytosol] + H+ [cytosol] + Mn2+ [cytosol] + Phosphate [cytosol] | several | 3.6.3.35 | - | -
MNt2: Manganese transport in via proton symport | H+ [extracellular space] + Mn2+ [extracellular space] -> H+ [cytosol] + Mn2+ [cytosol] | several | - | - | -
NAt3_2: Sodium proton antiporter (H:NA is 2) | Sodium [cytosol] + 2 H+ [extracellular space] -> 2 H+ [cytosol] + Sodium [extracellular space] | several | - | WP_069636980.1 or WP_078440428.1 | -
NIabc: Nickel transport via ABC system | ATP [cytosol] + H2O [cytosol] + Nickel [extracellular space] -> ADP [cytosol] + H+ [cytosol] + Nickel [cytosol] + Phosphate [cytosol] | several | 3.6.3.24 | - | -
OCDCAt2pp: Octadecanoate transport via proton symport | H+ [periplasm] + Octadecanoate (n-C18:0) [periplasm] -> H+ [cytosol] + Octadecanoate (n-C18:0) [cytosol] | several | - | - | -
OCDCEAt2pp: Octadecenoate transport via proton symport | H+ [periplasm] + Octadecenoate (n-C18:1) [periplasm] -> H+ [cytosol] + Octadecenoate (n-C18:1) [cytosol] | several | - | - | -
PROabc: L-proline transport via ABC system | ATP [cytosol] + H2O [cytosol] + L-Proline [extracellular space] -> ADP [cytosol] + H+ [cytosol] + Phosphate [cytosol] + L-Proline [cytosol] | several | - | WP_078440559.1 and WP_078440560.1 | -
PSER_Dt6: D O Phosphoserine transport inout via proton symport | H+ [extracellular space] + D-O-Phosphoserine [extracellular space] <-> H+ [cytosol] + D-O-Phosphoserine [cytosol] | several | - | - | -
RNAMtex: Nicotinamide riboside transport into periplasm | N Ribosylnicotinamide C11H15N2O5 [extracellular space] -> N Ribosylnicotinamide C11H15N2O5 [periplasm] | several | - | - | -
RNAMtpp: Nicotinamide riboside transport | N Ribosylnicotinamide C11H15N2O5 [periplasm] -> N Ribosylnicotinamide C11H15N2O5 [cytosol] | several | - | - | -
SERt2r: L serine reversible transport via proton symport | H+ [extracellular space] + L-Serine [extracellular space] <-> H+ [cytosol] + L-Serine [cytosol] | several | - | WP_078440856.1 | -
St: Sulfur diffusion | Sulfur [extracellular space] <-> Sulfur [cytosol] | several | - | none (spontaneous) | -
SUCCt2b: Succinate efflux via proton symport | H+ [cytosol] + Succinate [cytosol] -> H+ [extracellular space] + Succinate [extracellular space] | several | - | WP_078440614.1 | -
THMt6: Thymine transport inout via proton symport | H+ [extracellular space] + Thymine [extracellular space] <-> H+ [cytosol] + Thymine [cytosol] | several | - | - | -
TRPt2r: L tryptophan reversible transport via proton symport | H+ [extracellular space] + L-Tryptophan [extracellular space] <-> H+ [cytosol] + L-Tryptophan [cytosol] | several | - | - | -
TTDCAt2pp: Tetradecanoate transport via proton symport | H+ [periplasm] + Tetradecanoate (n-C14:0) [periplasm] -> H+ [cytosol] + Tetradecanoate (n-C14:0) [cytosol] | several | - | - | -
URAt2: Uracil transport in via proton symport | H+ [extracellular space] + Uracil [extracellular space] -> H+ [cytosol] + Uracil [cytosol] | several | - | WP_078415667.1 | -